A KEGG organism pathway
Organism: Schaalia meyeri (Prokaryotes > Bacteria > Actinomycetota > Schaalia)
Derived from the reference map by orthology, which does not show that the pathway is active here.

[Reactions]
- Riboflavin => FMN. ATP + Riboflavin <=> ADP + FMN (R00549, EC 2.7.1.26). Catalysed by riboflavin kinase / FMN adenylyltransferase: ADJ76_01885.
- FMN => FAD. ATP + FMN <=> Diphosphate + FAD (R00161, EC 2.7.7.2). Catalysed by riboflavin kinase / FMN adenylyltransferase: ADJ76_01885.
- FMN => Reduced FMN. Reduced FMN + NADP+ <=> FMN + NADPH + H+ (R05706, EC 1.5.1.38). Catalysed by FMN reductase (NADPH): ADJ76_07415.

The pathway described above: Riboflavin metabolism - Schaalia meyeri
KEGG pathway amy00740
Class: Metabolism > Metabolism of cofactors and vitamins
